Cc08_g09740 targets
Coffea canephora, PlantRegMap

Method: promoter scan with the factor's binding motif, no further support

Genes with the motif in their promoter (337):
Cc04_g09040 Cc03_g00850 Cc06_g02670 Cc01_g19820 Cc08_g06110 Cc05_g01640 Cc07_g02330 Cc01_g15610 Cc02_g08740 Cc02_g16280 Cc02_g02270 Cc01_g00200 Cc02_g27490 Cc06_g17970 Cc08_g13490 Cc01_g08030 Cc03_g09820 Cc03_g12440 Cc04_g10570 Cc06_g06260 Cc04_g17020 Cc01_g13800 Cc02_g28420 Cc02_g15500 Cc03_g03620
Cc05_g03400 Cc06_g12710 Cc05_g13290 Cc08_g06770 Cc07_g19030 Cc00_g03820 Cc02_g19870 Cc11_g04480 Cc07_g03610 Cc06_g07290 Cc06_g11280 Cc11_g09180 Cc06_g00050 Cc11_g12450 Cc00_g19160 Cc05_g06390 Cc10_g00280 Cc00_g33980 Cc11_g16520 Cc01_g03740 Cc05_g12950 Cc00_g16020 Cc04_g07490 Cc10_g13740 Cc03_g12310
Cc02_g07220 Cc06_g09370 Cc10_g15110 Cc04_g11860 Cc01_g06690 Cc09_g00160 Cc00_g34160 Cc00_g10380 Cc04_g04770 Cc01_g02830 Cc02_g08720 Cc08_g09980 Cc06_g10180 Cc02_g16110 Cc00_g07190 Cc11_g10620 Cc01_g13500 Cc02_g07820 Cc09_g10880 Cc11_g17460 Cc01_g14690 Cc02_g32560 Cc11_g16980 Cc11_g16160 Cc10_g09010
Cc05_g13120 Cc01_g16310 Cc11_g06880 Cc10_g10650 Cc07_g02540 Cc01_g18060 Cc05_g07140 Cc01_g19600 Cc03_g04090 Cc01_g20560 Cc00_g31450 Cc03_g13100 Cc11_g17270 Cc02_g06400 Cc08_g08950 Cc00_g24320 Cc06_g23250 Cc06_g21100 Cc07_g16110 Cc01_g15370 Cc06_g11950 Cc02_g03780 Cc00_g05940 Cc01_g11670 Cc06_g06340
Cc07_g05950 Cc00_g05990 Cc02_g17390 Cc06_g01930 Cc09_g10710 Cc04_g01100 Cc01_g06980 Cc10_g12460 Cc11_g14470 Cc06_g19660 Cc03_g14170 Cc07_g02600 Cc01_g21250 Cc04_g00640 Cc08_g14690 Cc00_g31460 Cc07_g09350 Cc02_g35780 Cc07_g20440 Cc06_g00990 Cc05_g13930 Cc01_g17220 Cc01_g02410 Cc02_g33990 Cc03_g03750
Cc04_g05420 Cc04_g14150 Cc09_g05320 Cc11_g13540 Cc02_g14910 Cc04_g07180 Cc07_g15200 Cc11_g00540 Cc09_g08000 Cc03_g11480 Cc07_g20770 Cc02_g01440 Cc10_g02530 Cc04_g09060 Cc01_g10330 Cc04_g10760 Cc02_g18290 Cc04_g11790 Cc03_g03200 Cc00_g07910 Cc02_g33110 Cc04_g08340 Cc11_g15110 Cc00_g33520 Cc05_g09510
Cc00_g13810 Cc05_g06620 Cc08_g02870 Cc00_g06510 Cc01_g13710 Cc07_g02000 Cc07_g18820 Cc02_g21110 Cc04_g07830 Cc00_g18850 Cc11_g04450 Cc09_g02750 Cc02_g18920 Cc10_g14990 Cc09_g09690 Cc10_g04090 Cc00_g33910 Cc05_g00320 Cc01_g10270 Cc01_g06560 Cc10_g02010 Cc11_g05510 Cc11_g14890 Cc01_g10340 Cc04_g05280
Cc05_g00550 Cc02_g24340 Cc10_g00990 Cc10_g02020 Cc00_g12860 Cc00_g01350 Cc06_g21640 Cc07_g12500 Cc03_g11290 Cc10_g01050 Cc11_g11040 Cc01_g04410 Cc01_g09240 Cc11_g15940 Cc03_g13920 Cc07_g14210 Cc03_g10860 Cc10_g15350 Cc04_g00300 Cc11_g13670 Cc03_g08880 Cc04_g15300 Cc00_g36020 Cc10_g16340 Cc11_g16470
Cc00_g17990 Cc00_g21180 Cc09_g00190 Cc11_g12560 Cc11_g15140 Cc06_g04930 Cc00_g17510 Cc05_g03220 Cc07_g20930 Cc10_g08480 Cc03_g10730 Cc05_g16570 Cc10_g02280 Cc04_g12440 Cc03_g13560 Cc09_g04570 Cc05_g03680 Cc05_g05270 Cc06_g05070 Cc05_g15620 Cc07_g20100 Cc02_g24720 Cc00_g16240 Cc02_g23150 Cc06_g04750
Cc08_g12640 Cc05_g11980 Cc11_g17000 Cc00_g13470 Cc07_g11130 Cc10_g00050 Cc00_g25790 Cc10_g04300 Cc08_g12670 Cc02_g31730 Cc08_g01420 Cc02_g28830 Cc06_g01150 Cc01_g12650 Cc04_g13290 Cc01_g09780 Cc03_g00320 Cc03_g14540 Cc04_g08000 Cc07_g08440 Cc06_g00230 Cc10_g12400 Cc04_g01750 Cc08_g14230 Cc01_g07460
Cc07_g10840 Cc06_g19110 Cc04_g01430 Cc06_g11810 Cc01_g16670 Cc11_g11270 Cc02_g19600 Cc03_g05000 Cc08_g03350 Cc07_g02100 Cc02_g05530 Cc02_g16500 Cc06_g03520 Cc10_g07000 Cc07_g07830 Cc02_g18310 Cc02_g31100 Cc02_g19000 Cc01_g11310 Cc07_g05370 Cc11_g14460 Cc06_g04580 Cc06_g04230 Cc02_g09810 Cc04_g09810
Cc03_g16050 Cc00_g19750 Cc03_g09500 Cc02_g38760 Cc05_g08000 Cc10_g01690 Cc00_g01250 Cc02_g09010 Cc00_g35770 Cc11_g15060 Cc06_g00850 Cc06_g09670 Cc06_g17990 Cc02_g22090 Cc08_g14850 Cc03_g09010 Cc04_g06570 Cc09_g10280 Cc02_g39430 Cc02_g31560 Cc06_g21900 Cc07_g20390 Cc02_g17470 Cc09_g08250 Cc10_g16180
Cc02_g36550 Cc04_g13410 Cc01_g20260 Cc04_g15510 Cc03_g01870 Cc11_g05400 Cc02_g05710 Cc09_g09350 Cc05_g03840 Cc01_g04660 Cc05_g06380 Cc09_g07820 Cc04_g09550 Cc00_g24770 Cc10_g00330 Cc07_g09360 Cc10_g04290 Cc10_g09240 Cc06_g11440 Cc09_g00480 Cc06_g08130 Cc04_g02950 Cc06_g20040 Cc03_g13270 Cc08_g14880
Cc06_g20580 Cc02_g08620 Cc00_g27690 Cc00_g19700 Cc02_g09710 Cc10_g12450 Cc07_g15820 Cc01_g08760 Cc08_g03540 Cc05_g08420 Cc04_g00680 Cc01_g07570
